# Biosynthesis of various plant secondary metabolites - Orbus mooreae
KEGG pathway omo00999
Organism: Orbus mooreae (Prokaryotes > Bacteria > other Gammaproteobacteria > Orbus)
Genes are placed on KEGG's reference pathway by orthology. The organism may not use every step.
Class: Metabolism > Biosynthesis of other secondary metabolites

[Reactions]
L-Methionine => S-Adenosyl-L-methionine. Orthophosphate + Diphosphate + S-Adenosyl-L-methionine <=> ATP + L-Methionine + H2O (R00177, EC 2.5.1.6). Catalysed by S-adenosylmethionine synthetase: metK (RHO11_12400).
3-Dehydroshikimate => 3,5-Dehydroshikimate. 3-Dehydroshikimate + NADP+ <=> 3,5-Dehydroshikimate + NADPH + H+ (R12885, EC 1.1.1.25). Catalysed by shikimate dehydrogenase: RHO11_09220.
